L-proline biosynthesis in Lates calcarifer

Class: Amino-acid biosynthesis. Proteins placed by automatic annotation (unreviewed entries).

Sub-pathway: L-glutamate 5-semialdehyde from L-glutamate
Step 2 of 2: glutamate-5-semialdehyde dehydrogenase (EC 1.2.1.41); glutamate 5-kinase (EC 2.7.2.11). Genes: ALDH18A1 (A0A4W6BN04)
  L-glutamate 5-semialdehyde + phosphate + NADP(+) = L-glutamyl 5-phosphate + NADPH + H(+) [RHEA:19541]
  L-glutamate + ATP = L-glutamyl 5-phosphate + ADP [RHEA:14877]

Sub-pathway: L-glutamate 5-semialdehyde from L-ornithine
Step 1 of 1: ornithine aminotransferase (EC 2.6.1.13). Genes: OAT (A0A4W6F6B0)
  a 2-oxocarboxylate + L-ornithine = L-glutamate 5-semialdehyde + an L-alpha-amino acid [RHEA:13877]
  L-ornithine + 2-oxoglutarate = L-glutamate 5-semialdehyde + L-glutamate [RHEA:25160]

Sub-pathway: L-proline from L-glutamate 5-semialdehyde
Step 1 of 1: pyrroline-5-carboxylate reductase (EC 1.5.1.2). Genes: ENSLCAG00010005350.1 (A0A4W6CCP0), pycr1a (A0A4W6G1H0)
  L-proline + NAD(+) = (S)-1-pyrroline-5-carboxylate + NADH + 2 H(+) [RHEA:14105]
  L-proline + NADP(+) = (S)-1-pyrroline-5-carboxylate + NADPH + 2 H(+) [RHEA:14109]
Step 1 of 1: pyrroline-5-carboxylate reductase (EC 1.5.1.2). Genes: ENSLCAG00010005350.1 (A0A4W6CCM8), PYCR3 (A0A4W6FBN7), pycr1a (A0A4W6G2V8)
  L-proline + NADP(+) = (S)-1-pyrroline-5-carboxylate + NADPH + 2 H(+) [RHEA:14109]
  L-proline + NAD(+) = (S)-1-pyrroline-5-carboxylate + NADH + 2 H(+) [RHEA:14105]
